Lysine biosynthesis in Amylibacter IMCC11727

Genome GCF_029854195.1 (Alphaproteobacteria); 11 of 12 orthologous groups present.

- MetL1, Aspartate kinase (COG0527; EC 2.7.2.4): QBD29_RS13440 (WP_280098604.1, 416 aa)
- Asd, Aspartate-semialdehyde dehydrogenase (COG0136; EC 1.2.1.11): QBD29_RS01780 (WP_280099625.1, 340 aa)
- DapA, 4-hydroxy-tetrahydrodipicolinate synthase (COG0329; EC 4.3.3.7): QBD29_RS02710 (WP_280099794.1, 290 aa), QBD29_RS07375 (WP_280100655.1, 305 aa), QBD29_RS07760 (WP_280100731.1, 317 aa)
- DapB, 4-hydroxy-tetrahydrodipicolinate reductase (COG0289; EC 1.17.1.8): QBD29_RS04035 (WP_280100035.1, 272 aa)
- DapD, Tetrahydrodipicolinate N-succinyltransferase (COG2171; EC 2.3.1.117): QBD29_RS00480 (WP_280099383.1, 275 aa)
- AbgB, N-acetyldiaminopimelate deacetylase (COG1473; EC 3.5.1.47): QBD29_RS03155 (WP_280099870.1, 386 aa), QBD29_RS03490 (WP_280099936.1, 474 aa), QBD29_RS05230 (WP_280100259.1, 388 aa), QBD29_RS14380 (WP_280098774.1, 390 aa), QBD29_RS15225 (WP_280098937.1, 378 aa)
- DapF, Diaminopimelate epimerase (COG0253; EC 5.1.1.7): QBD29_RS16720 (WP_280099217.1, 280 aa)
- LysA, Diaminopimelate decarboxylase (COG0019; EC 4.1.1.20): QBD29_RS16210 (WP_280099121.1, 423 aa)
- ARO8, 2-aminoadipate aminotransferase (COG1167; EC 2.6.1.39): QBD29_RS02415 (WP_280099742.1, 403 aa), QBD29_RS07975 (WP_280100769.1, 403 aa), QBD29_RS12835 (WP_280098488.1, 486 aa)
- LysX, LysW-2-aminoadipate ligase (COG0189; EC 6.3.2.43): QBD29_RS11170 (WP_280098171.1, 465 aa), QBD29_RS16010 (WP_280100987.1, 311 aa)
- Saccharopine reductase, EC 1.5.1.10 (COG1748): QBD29_RS06290 (WP_280100458.1, 552 aa)
Not found in this genome: Lys2b (COG3320)
